Glyoxylate and dicarboxylate metabolism in Flavobacterium frigidarium
Subsystem of Flavobacterium_frigidarium_A3_bc50_testmultiplegenomes (TheMEMOLab/SalmonMicrobialGenomeAtlas_SMGA), a genome-scale metabolic model of Flavobacterium frigidarium. It holds 6 reactions and 9 genes.
The model file names no subsystems; reactions are grouped by the subsystem or pathway that their identifiers have in BiGG, VMH, KEGG or MetaCyc, so a group may be only a fragment of its pathway.

- 2 H2O + O2 → 2 Hydrogen peroxide in the cytosol. hydrogen peroxide hydrogen peroxide oxidoreductase (EC 1.11.1.21, 1.11.1.6), encoded by Flavobacterium_frigidarium_A3_bc50__testmultiplegenomes.RAST.CDS.2241 or Flavobacterium_frigidarium_A3_bc50__testmultiplegenomes.RAST.CDS.1530 or Flavobacterium_frigidarium_A3_bc50__testmultiplegenomes.RAST.CDS.2721.
- 4 Hydroxy 2 oxoglutarate ⇌ Pyruvate + Glyoxylate in the cytosol. 4 hydroxy 2 oxoglutarate glyoxylate lyase pyruvate forming (EC 4.1.3.16, 4.1.3.42), encoded by Flavobacterium_frigidarium_A3_bc50__testmultiplegenomes.RAST.CDS.1508 and Flavobacterium_frigidarium_A3_bc50__testmultiplegenomes.RAST.CDS.1508.
- H2O + 10-Formyltetrahydrofolate → H+ + Formate + 5,6,7,8-Tetrahydrofolate in the cytosol. 10 Formyltetrahydrofolate amidohydrolase (EC 3.5.1.10), encoded by Flavobacterium_frigidarium_A3_bc50__testmultiplegenomes.RAST.CDS.1035.
- NAD+ + Formate → CO2 + NADH in the cytosol. Formate NAD plus oxidoreductase (EC 1.17.1.9, 1.2.1.2), encoded by Flavobacterium_frigidarium_A3_bc50__testmultiplegenomes.RAST.CDS.2691.
- H2O + 2-Phosphoglycolate → Phosphate + Glycolate in the cytosol. 2 Phosphoglycolate phosphohydrolase (EC 3.1.3.18), encoded by Flavobacterium_frigidarium_A3_bc50__testmultiplegenomes.RAST.CDS.1185 or Flavobacterium_frigidarium_A3_bc50__testmultiplegenomes.RAST.CDS.2132.
- 2 L-Glutamate + 2 Oxidized ferredoxin ⇌ 2 H+ + 2-Oxoglutarate + L-Glutamine + 2 Reduced ferredoxin in the cytosol. L glutamate ferredoxin oxidoreductase transaminating (EC 1.4.7.1), encoded by Flavobacterium_frigidarium_A3_bc50__testmultiplegenomes.RAST.CDS.2561.

Genes: Flavobacterium_frigidarium_A3_bc50__testmultiplegenomes.RAST.CDS.2241, Flavobacterium_frigidarium_A3_bc50__testmultiplegenomes.RAST.CDS.1530, Flavobacterium_frigidarium_A3_bc50__testmultiplegenomes.RAST.CDS.2721, Flavobacterium_frigidarium_A3_bc50__testmultiplegenomes.RAST.CDS.1508, Flavobacterium_frigidarium_A3_bc50__testmultiplegenomes.RAST.CDS.2691, Flavobacterium_frigidarium_A3_bc50__testmultiplegenomes.RAST.CDS.1035, Flavobacterium_frigidarium_A3_bc50__testmultiplegenomes.RAST.CDS.1185, Flavobacterium_frigidarium_A3_bc50__testmultiplegenomes.RAST.CDS.2132, Flavobacterium_frigidarium_A3_bc50__testmultiplegenomes.RAST.CDS.2561